C5-Branched dibasic acid metabolism - Sinorhizobium mexicanum
KEGG pathway emx00660
Organism: Sinorhizobium mexicanum (Prokaryotes > Bacteria > Alphaproteobacteria > Sinorhizobium)
Projected from a reference pathway through KEGG orthologs, so not all of it need apply to this organism.
Class: Metabolism > Carbohydrate metabolism

## Isoleucine biosynthesis, pyruvate => 2-oxobutanoate (module M00535, partly present)
(1) Pyruvate => (R)-2-Methylmalate. Reaction R07399. No gene is listed for this step.
(2) (R)-2-Methylmalate <=> 2-Methylmaleate. (R)-2-Methylmalate <=> 2-Methylmaleate + H2O (R03896, EC 4.2.1.35). Catalysed by 3-isopropylmalate/(R)-2-methylmalate dehydratase large subunit: leuC (FKV68_19840), leuC (FKV68_30935); 3-isopropylmalate/(R)-2-methylmalate dehydratase small subunit: leuD (FKV68_19760), leuD (FKV68_30940).
(3) 2-Methylmaleate <=> D-erythro-3-Methylmalate. 2-Methylmaleate + H2O <=> D-erythro-3-Methylmalate (R03898, EC 4.2.1.35). Catalysed by 3-isopropylmalate/(R)-2-methylmalate dehydratase large subunit: leuC; 3-isopropylmalate/(R)-2-methylmalate dehydratase small subunit: leuD.
(4) D-erythro-3-Methylmalate <=> 2-Oxobutanoate. 2-Oxobutanoate + CO2 + NADH + H+ <=> D-erythro-3-Methylmalate + NAD+ (R00994, EC 1.1.1.85). Catalysed by 3-isopropylmalate dehydrogenase: leuB (FKV68_20380).

## Further reactions
* Pyruvate => Parapyruvate. Parapyruvate <=> 2 Pyruvate (R00008, EC 4.1.3.17). Catalysed by 4-hydroxy-4-methyl-2-oxoglutarate aldolase: FKV68_16610.
* Pyruvate => (S)-2-Acetolactate. (S)-2-Acetolactate + CO2 <=> 2 Pyruvate (R00226, EC 2.2.1.6). Catalysed by acetolactate synthase I/II/III large subunit: FKV68_22335, FKV68_31320, FKV68_03280, FKV68_13900, FKV68_14435, FKV68_16605; acetolactate synthase I/III small subunit: ilvN (FKV68_13895).
* Itaconate <=> Itaconyl-CoA. ATP + Itaconate + CoA <=> ADP + Orthophosphate + Itaconyl-CoA (R02404, EC 6.2.1.5). Catalysed by succinyl-CoA synthetase alpha subunit: sucD (FKV68_19265), FKV68_08665; succinyl-CoA synthetase beta subunit: sucC (FKV68_19270), FKV68_08660.
